Organism: Caenorhabditis latens. Proteins placed by automatic annotation (unreviewed entries).

Sub-pathway: (S)-3-hydroxy-3-methylglutaryl-CoA from 3-isovaleryl-CoA
Step 1 of 3: isovaleryl-CoA dehydrogenase (EC 1.3.8.4); short-chain acyl-CoA dehydrogenase (EC 1.3.8.1). Genes: FL83_11844 (A0A261BU63)
  3-methylbutanoyl-CoA + oxidized [electron-transfer flavoprotein] + H(+) = 3-methylbut-2-enoyl-CoA + reduced [electron-transfer flavoprotein] [RHEA:12276]
  pentanoyl-CoA + oxidized [electron-transfer flavoprotein] + H(+) = (2E)-pentenoyl-CoA + reduced [electron-transfer flavoprotein] [RHEA:43456]
  hexanoyl-CoA + oxidized [electron-transfer flavoprotein] + H(+) = (2E)-hexenoyl-CoA + reduced [electron-transfer flavoprotein] [RHEA:43464]
  butanoyl-CoA + oxidized [electron-transfer flavoprotein] + H(+) = (2E)-butenoyl-CoA + reduced [electron-transfer flavoprotein] [RHEA:24004]
Step 2 of 3: methylcrotonoyl-CoA carboxylase (EC 6.4.1.4). Genes: FL83_18923 (A0A261AV39)
  3-methylbut-2-enoyl-CoA + hydrogencarbonate + ATP = 3-methyl-(2E)-glutaconyl-CoA + ADP + phosphate + H(+) [RHEA:13589]

Pathway: L-leucine degradation (amino-acid degradation) in Caenorhabditis latens.
